Pyridoxine 5'-phosphate biosynthesis in Muricoccus roseus

Class: Cofactor biosynthesis. Proteins placed by automatic annotation (unreviewed entries).

Sub-pathway: pyridoxine 5'-phosphate from D-erythrose 4-phosphate
Step 4 of 5: 4-hydroxythreonine-4-phosphate dehydrogenase (EC 1.1.1.262). Genes: pdxA (SAMN02745194_01385, A0A1M6F3N2)
  4-(phosphooxy)-L-threonine + NAD(+) = 3-amino-2-oxopropyl phosphate + CO2 + NADH [RHEA:32275]
Step 5 of 5: pyridoxine 5'-phosphate synthase (EC 2.6.99.2). Genes: pdxJ (SAMN02745194_01386, A0A1M6F3N7)
  3-amino-2-oxopropyl phosphate + 1-deoxy-D-xylulose 5-phosphate = pyridoxine 5'-phosphate + phosphate + 2 H2O + H(+) [RHEA:15265]
